Naphthalene degradation in Dickeya zeae (strain Ech1591)
Subsystem of Path2Models BMID000000140652, a genome-scale metabolic model of Dickeya zeae (strain Ech1591). It holds 2 reactions and 3 genes.
The model assigns no subsystems; reactions are grouped by the KEGG pathway of their KEGG reaction, so a group may be only a fragment of its pathway. Arrows are two-way because the pipeline did not curate directions.

- H(+) + NADH(2-) + 1-naphthaldehyde <-> (1-naphthyl)methanol + NAD(+) in the intracellular. 1-hydroxymethylnaphthalene:NAD+ oxidoreductase (EC 1.1.1.1), encoded by yiaY or adhE or DD1591_RS11990.
- H(+) + NADH(2-) + 2-naphthaldehyde <-> (2-naphthyl)methanol + NAD(+) in the intracellular. (2-naphthyl)methanol:NAD+ oxidoreductase (EC 1.1.1.1, 1.1.1.90), encoded by yiaY or adhE or DD1591_RS11990.